Terpenoid backbone biosynthesis in Oreochromis niloticus
Subsystem of 8128 (GEMsforTrophicLevels), a genome-scale metabolic model of Oreochromis niloticus. It holds 15 reactions and 13 genes.

reaction | equation | compartment | EC | gene rule | PMID
HMR_6901 | farnesyl-PP + 7 isopentenyl-pPP → all-trans-decaprenyl-diphosphate + 7 PPi | cytosol | 2.5.1.91 | pdss1 or pdss2 | -
HMR_6903 | 4-hydroxybenzoate + all-trans-decaprenyl-diphosphate → 3-decaprenyl-4-hydroxybenzoate + PPi | mitochondria | 2.5.1.39 | LOC100708557 or coq2 | -
HMR_6904 | 3-decaprenyl-4-hydroxybenzoate + H+ + NADPH + O2 → 3,4-dihydroxy-5-all-trans-decaprenylbenzoate + H2O + NADP+ | mitochondria | 1.14.13.- | coq6 | -
HMR_6905 | 3,4-dihydroxy-5-all-trans-decaprenylbenzoate + SAM → 3-methoxy-4-hydroxy-5-all-trans-decaprenylbenzoate + H+ + SAH | mitochondria | 2.1.1.114 | coq3 | -
HMR_6906 | 3-methoxy-4-hydroxy-5-all-trans-decaprenylbenzoate + H+ → 2-methoxy-6-(all-trans-decaprenyl)phenol + CO2 | mitochondria | 4.1.1.- | - | -
HMR 6907 | 2-methoxy-6-(all-trans-decaprenyl)phenol + H+ + NADPH + O2 → 2-methoxy-6-all trans-decaprenyl-2-methoxy-1,4-benzoquinol + H2O + NADP+ | mitochondria | 1.14.13.- | coq6 | -
2-Methoxy-6-Polyprenyl-1, 4-Benzoquinol Methylase | 2-methoxy-6-all trans-decaprenyl-2-methoxy-1,4-benzoquinol + SAM → 6-methoxy-3-methyl-2-all-trans-decaprenyl-1,4-benzoquinol + H+ + SAH | mitochondria | 2.1.1.201 | coq5 | -
HMR 6909 | 6-methoxy-3-methyl-2-all-trans-decaprenyl-1,4-benzoquinol + H+ + NADPH + O2 → 3-demethylubiquinol-10 + H2O + NADP+ | mitochondria | 1.14.-.- | coq7 | -
3-Demethylubiquinol 3-O-Methyltransferase | 3-demethylubiquinol-10 + SAM → H+ + SAH + ubiquinol | mitochondria | 2.1.1.64 | coq3 | -
HMR_7170 | farnesylcysteine + H2O + O2 → 2-trans,6-trans-farnesal + cysteine + H2O2 | cytosol | 1.8.3.5, 1.8.3.6 | pcyox1 | -
HMR_7165 | [protein] + cysteine → [protein]-L-cysteine + H2O | cytosol | - | - | -
HMR_7166 | [protein]-L-cysteine + farnesyl-PP → PPi + S-farnesyl-protein | cytosol | 2.5.1.58 | (fntb and fnta) or fntb | -
HMR_7167 | H2O + S-farnesyl-protein → [protein C terminal]-S-farnesyl-L-cysteine + protein N terminal | cytosol | 3.4.22.- | zmpste24 | -
HMR_7168 | [protein C terminal]-S-farnesyl-L-cysteine + SAM → [protein C terminal]-S-farnesyl-L-cysteine-methyl ester + SAH | cytosol | 2.1.1.100 | icmt | -
HMR_7169 | [protein C terminal]-S-farnesyl-L-cysteine-methyl ester + H2O → protein C terminal + S-[(2E,6E)-farnesyl]-L-cysteine methyl ester | cytosol | - | - | -